Organism: Asparagus officinalis
Source: MapMan bin assignment (PLAZA 5.0)

Genes assigned to this bin (2):
- evm.TU.AsparagusV1_01.1043.V1.1
- evm.TU.AsparagusV1_07.2345.V1.1

MapMan bin: Protein translocation > chloroplast > outer envelope TOC translocation system > receptor GTPase (Toc33/Toc34)
Identifier: 23.1.2.3
Parent bin: Protein translocation > chloroplast > outer envelope TOC translocation system
